Organism: Shewanella polaris. Proteins placed by automatic annotation (unreviewed entries).

Member: anhydro-N-acetylmuramic acid kinase (EC 2.7.1.170). Genes: anmK (FH971_04920, A0A4Y5YCU3)
  1,6-anhydro-N-acetyl-beta-muramate + ATP + H2O = N-acetyl-D-muramate 6-phosphate + ADP + H(+) [RHEA:24952]

Pathway: 1,6-anhydro-N-acetylmuramate degradation (amino-sugar metabolism) in Shewanella polaris.
